# Charcot-Marie-tooth disease axonal type 2FF

Organism: Mus musculus
Source: Rat Genome Database disease ontology annotations
Evidence codes: ISO sequence orthology

A Charcot-Marie-Tooth disease type 2 characterized by early-childhood onset of difficulties walking or running due to atrophy and weakness of the lower limbs that has material basis in heterozygous mutation in the CADM3 gene on chromosome 1q21. Additional symptoms include foot and ankle deformities requiring surgery or walking aids, variable distal sensory impairment, and prominent involvement of the upper limbs, with weakness and atrophy of the forearm, wrist, and intrinsic hand muscles.

Genes annotated directly (1):
- Cadm3 (cell adhesion molecule 3): ISO from OMIM; ISO from ClinVar PMID:25741868

Identifier: DOID:0070836
Synonyms: Charcot-Marie-Tooth disease type 2FF; Charcot-Marie-Tooth neuropathy type 2FF; CMT2FF
Parent terms: is a Charcot-Marie-Tooth disease type 2; is a autosomal dominant disease
